Folate Metabolism in Mycobacterium longobardum DSM 45394
Subsystem of EMBL GEMs Mycobacterium longobardum DSM 45394, a genome-scale metabolic model of Mycobacterium longobardum DSM 45394. It holds 12 reactions and 11 genes.
The model file names no subsystems; reactions are grouped by the subsystem or pathway that their identifiers have in BiGG, VMH, KEGG or MetaCyc, so a group may be only a fragment of its pathway.

1. Folate reductase, EC 1.5.1.3
   NADPH + Folate => 7,8-Dihydrofolate + NADP+  (cytosol)
   Genes: WP_085263602.1

2. Glycolaldehyde dehydrogenase, EC 1.2.1.21
   Glycolaldehyde + H2O + NAD+ => Glycolate + 2 H+ + NADH  (cytosol)
   Genes: WP_085263249.1

3. 2-amino-4-hydroxy-6-hydroxymethyldihydropteridine diphosphokinase
   ATP + 2 Amino 4 hydroxy 6 hydroxymethyl 7 8 dihydropteridine => AMP + H+ + 2 Amino 4 hydroxy 6 hydroxymethyl 7 8 dihydropteridine diphosphate  (cytosol)
   Genes: WP_085266474.1

4. Dihydropteroate synthase, EC 2.5.1.15
   4-Aminobenzoate + 2 Amino 4 hydroxy 6 hydroxymethyl 7 8 dihydropteridine diphosphate => Dihydropteroate + Diphosphate  (cytosol)
   Genes: WP_085265758.1 or WP_085266476.1

5. Aminomethyltransferase, EC 2.1.2.10
   5-Formyltetrahydrofolate + H+ => H2O + 5,10-Methenyltetrahydrofolate  (cytosol)
   Genes: WP_085263424.1 or WP_085264002.1

6. Methenyltetrahydrofolate cyclohydrolase, EC 3.5.4.9
   H2O + 5,10-Methenyltetrahydrofolate <=> 10-Formyltetrahydrofolate + H+  (cytosol)
   Genes: WP_085262969.1

7. Formyltetrahydrofolate deformylase, EC 3.5.1.10
   10-Formyltetrahydrofolate + H2O => Formate + H+ + 5,6,7,8-Tetrahydrofolate  (cytosol)
   Genes: WP_085266587.1

8. Glycine Cleavage System, EC 2.1.2.10
   Glycine + NAD+ + 5,6,7,8-Tetrahydrofolate => CO2 + 5,10-Methylenetetrahydrofolate + NADH + Ammonium  (cytosol)
   Genes: WP_085265374.1

9. Methylenetetrahydrofolate dehydrogenase (NADP), EC 1.5.1.5
   5,10-Methylenetetrahydrofolate + NADP+ <=> 5,10-Methenyltetrahydrofolate + NADPH  (cytosol)
   Genes: WP_085262969.1

10. Tetrahydrofolate aminomethyltransferase, EC 2.1.2.10
   H2O + 5,10-Methenyltetrahydrofolate => 5-Formyltetrahydrofolate + H+  (cytosol)

11. 5 formethyltetrahydrofolate cyclo ligase, EC 6.3.3.2
   5-Formyltetrahydrofolate + ATP => ADP + 5,10-Methenyltetrahydrofolate + Phosphate  (cytosol)
   Genes: WP_085263424.1

12. Methylenetetrahydrofolate dehydrogenase  NAD, EC 1.5.1.15
   5,10-Methylenetetrahydrofolate + NAD+ => 5,10-Methenyltetrahydrofolate + NADH  (cytosol)
   Genes: WP_085262969.1 or WP_085263224.1